Organism: Scytalidium lignicola. Proteins placed by automatic annotation (unreviewed entries).

Member: tRNA 4-demethylwyosine synthase (AdoMet-dependent) (EC 4.1.3.44). Genes: B7463_g5151 (A0A3E2HDG8)
  N(1)-methylguanosine(37) in tRNA(Phe) + pyruvate + S-adenosyl-L-methionine = 4-demethylwyosine(37) in tRNA(Phe) + 5'-deoxyadenosine + L-methionine + CO2 + H2O [RHEA:36347]
Member: tRNA(Phe) {7-[3-amino-3-(methoxycarbonyl)propyl]wyosine(37)-N}-methoxycarbonyltransferase (EC 2.3.1.231); tRNA(Phe) [7-(3-amino-3-carboxypropyl)wyosine(37)-O]-methyltransferase (EC 2.1.1.290). Genes: B7463_g8285 (A0A3E2H3R2)
  7-[(3S)-(3-amino-3-methoxycarbonyl)propyl]wyosine(37) in tRNA(Phe) + S-adenosyl-L-methionine + CO2 = wybutosine(37) in tRNA(Phe) + S-adenosyl-L-homocysteine + 2 H(+) [RHEA:37119]
  7-[(3S)-3-amino-3-carboxypropyl]wyosine(37) in tRNA(Phe) + S-adenosyl-L-methionine = 7-[(3S)-(3-amino-3-methoxycarbonyl)propyl]wyosine(37) in tRNA(Phe) + S-adenosyl-L-homocysteine [RHEA:36903]

Pathway: wybutosine-tRNA(Phe) biosynthesis (trna modification) in Scytalidium lignicola.
